Organism: Dioscorea dumetorum
Source: MapMan bin assignment (PLAZA 5.0)

Associated component POT (3):
DDU002G0631, DDU744G0010, DDU526G0159

Associated TERT:POT-interacting component ARM (1):
DDU440G0074

MapMan bin: Cell cycle organisation > DNA replication > telomere replication > telomerase ribonucleoprotein complex
Identifier: 13.2.5.1
Parent bin: Cell cycle organisation > DNA replication > telomere replication
Child terms with annotated genes: Cell cycle organisation > DNA replication > telomere replication > telomerase ribonucleoprotein complex > associated component POT (3); Cell cycle organisation > DNA replication > telomere replication > telomerase ribonucleoprotein complex > associated TERT:POT-interacting component ARM (1)
